N-acetylmuramate degradation in Brochothrix campestris FSL F6-1037

Class: Amino-sugar metabolism. Proteins placed by automatic annotation (unreviewed entries).

Member: N-acetylmuramic acid 6-phosphate etherase (EC 4.2.1.126). Genes: murQ (BCAMP_03360, W7CX86)
  N-acetyl-D-muramate 6-phosphate + H2O = N-acetyl-D-glucosamine 6-phosphate + (R)-lactate [RHEA:26410]
